Organism: Actinidia chinensis
Source: MapMan bin assignment (PLAZA 5.0)

Genes assigned to this bin (16):
Actinidia28311, Actinidia17566, Actinidia26537, Actinidia01341, Actinidia24319, Actinidia28729, Actinidia11867, Actinidia24879, Actinidia10234, Actinidia09735, Actinidia00732, Actinidia19932, Actinidia39593, Actinidia39281, Actinidia19285, Actinidia31961

MapMan bin: Solute transport > channels > calcium-permeable channel (OSCA)
Identifier: 24.3.7
Parent bin: Solute transport > channels
